Lysine degradation - Saccharolobus islandicus REY15A
KEGG pathway sir00310
Organism: Saccharolobus islandicus REY15A (Prokaryotes > Archaea > Thermoproteota > Saccharolobus)
Genes are placed on KEGG's reference pathway by orthology. The organism may not use every step.
Class: Metabolism > Amino acid metabolism

## Reactions
- Crotonoyl-CoA => (S)-3-Hydroxybutanoyl-CoA. (S)-3-Hydroxybutanoyl-CoA <=> Crotonoyl-CoA + H2O (R03026, EC 4.2.1.17). Catalysed by enoyl-CoA hydratase: SiRe_2581.
- Acetoacetyl-CoA => Acetyl-CoA. 2 Acetyl-CoA <=> CoA + Acetoacetyl-CoA (R00238, EC 2.3.1.9). Catalysed by acetyl-CoA C-acetyltransferase: SiRe_0173, SiRe_0713, SiRe_0714, SiRe_1461, SiRe_2328, SiRe_2502, SiRe_2580.
- Enzyme N6-(dihydrolipoyl)lysine => Enzyme N6-(lipoyl)lysine. Enzyme N6-(dihydrolipoyl)lysine + NAD+ <=> Enzyme N6-(lipoyl)lysine + NADH + H+ (R07618, EC 1.8.1.4). Catalysed by dihydrolipoyl dehydrogenase: SiRe_0979, SiRe_2640.

## Compounds on the reference map, across all species
Acetyl-CoA; 2-Oxoglutarate; Glycine; Succinate; L-Lysine; Thiamin diphosphate; Butanoyl-CoA; Acetoacetate; 2-Oxoadipate; Acetoacetyl-CoA; L-Pipecolate; 5-Aminopentanoate; N6-(L-1,3-Dicarboxypropyl)-L-lysine; (S)-2,3,4,5-Tetrahydropyridine-2-carboxylate; Carnitine; Glutarate; Glutaryl-CoA; D-Lysine; Crotonoyl-CoA; L-2-Aminoadipate; 5-Aminopentanamide; (R)-2-Hydroxyglutarate; (3S)-3,6-Diaminohexanoate; (S)-3-Hydroxybutanoyl-CoA; 4-Trimethylammoniobutanal; 4-Trimethylammoniobutanoate; (3S,5S)-3,5-Diaminohexanoate; Procollagen 5-hydroxy-L-lysine; (3S)-3-Hydroxy-N6,N6,N6-trimethyl-L-lysine; Cadaverine; Protein lysine; N6-Acetyl-L-lysine; 5-Acetamidopentanoate; (S)-2-Hydroxyglutarate; 6-Amino-2-oxohexanoate; 5-Oxopentanoate; 5-Phosphooxy-L-lysine; (S)-5-Amino-3-oxohexanoic acid; N6,N6,N6-Trimethyl-L-lysine; D-Lysopine; L-2-Aminoadipate 6-semialdehyde; Delta1-Piperideine-2-carboxylate; 5-(D-Galactosyloxy)-L-lysine-procollagen; (2R,5S)-2,5-Diaminohexanoate; L-3-Aminobutyryl-CoA; Protein N6-methyl-L-lysine; Protein N6,N6-dimethyl-L-lysine; Protein N6,N6,N6-trimethyl-L-lysine; 6-Acetamido-2-oxohexanoate; 2-Amino-5-oxohexanoate; [Dihydrolipoyllysine-residue succinyltransferase] S-glutaryldihydrolipoyllysine; 5-Aminopentanal; Enzyme N6-(lipoyl)lysine; Enzyme N6-(dihydrolipoyl)lysine; L-Hydroxylysine; 4-Carboxy-1-hydroxybutyryl-ThPP

## Related pathways
- Citrate cycle (TCA cycle); Lysine biosynthesis; Biotin metabolism
